Cofactor biosyntheses

Organism: Chlamydomonas reinhardtii
Source: Plant Reactome R-CRE-2867929

Inferred computationally, by protein orthology, from the curated rice pathway; names of forms and residue numbers follow that pathway's proteins.

Parent pathway: Metabolism and regulation
Sub-pathways:
- Ascorbate biosynthesis
- Biotin biosynthesis II
- Chlorophyll a biosynthesis I
- Chlorophyll a biosynthesis II
- Chlorophyll cycle
- Flavin biosynthesis
- Folate polyglutamylation I
- Folate polyglutamylation II
- Gamma-glutamyl cycle
- Glutathione biosynthesis
- Glutathione redox reactions I
- Glutathione redox reactions II
- Methylerythritol phosphate pathway
- NAD biosynthesis I (from aspartate)
- Pantothenate and coenzyme A biosynthesis III
- Pantothenate biosynthesis I
- Pantothenate biosynthesis II
- Pantothenate biosynthesis III
- Phylloquinone biosynthesis
- Pyridoxal 5'-phosphate biosynthesis
- Pyridoxal 5'-phosphate salvage pathway
- Pyridoxamine anabolism
- Tetrahydrofolate biosynthesis I
- Tetrahydrofolate biosynthesis II
- Tetrapyrrole biosynthesis I
- Thiamine biosynthesis
- Vitamin E biosynthesis

Participating genes (sub-pathways included) (64): CHLRE_01g004350v5, CHLRE_01g013700v5, CHLRE_01g019250v5, CHLRE_01g050950v5, CHLRE_01g051950v5, CHLRE_02g077100v5, CHLRE_02g081400v5, CHLRE_02g088850v5, CHLRE_02g090150v5, CHLRE_02g091050v5, CHLRE_02g097450v5, CHLRE_02g114250v5, CHLRE_02g141200v5, CHLRE_02g145050v5, CHLRE_02g147650v5, CHLRE_03g146507v5, CHLRE_03g158000v5, CHLRE_03g173800v5, CHLRE_03g175400v5, CHLRE_04g230144v5, CHLRE_05g239100v5, CHLRE_05g241950v5, CHLRE_05g245900v5, CHLRE_06g251450v5, CHLRE_06g261150v5, CHLRE_06g262100v5, CHLRE_06g277200v5, CHLRE_06g278202v5, CHLRE_06g294750v5, CHLRE_06g311600v5, CHLRE_07g325748v5, CHLRE_07g356350v5, CHLRE_08g358525v5, CHLRE_08g372950v5, CHLRE_08g378200v5, CHLRE_09g393400v5, CHLRE_09g396252v5, CHLRE_09g398993v5, CHLRE_09g399030v5, CHLRE_09g409100v5, CHLRE_10g423550v5, CHLRE_10g428550v5, CHLRE_10g435250v5, CHLRE_11g474800v5, CHLRE_12g490350v5, CHLRE_12g503550v5, CHLRE_12g508550v5, CHLRE_12g519900v5, CHLRE_12g520200v5, CHLRE_12g528450v5, CHLRE_12g546050v5, CHLRE_12g550700v5, CHLRE_13g567100v5, CHLRE_13g572500v5, CHLRE_13g591400v5, CHLRE_14g620350v5, CHLRE_14g625450v5, CHLRE_14g626900v5, CHLRE_14g630400v5, CHLRE_16g663900v5, CHLRE_16g672800v5, CHLRE_16g679669v5, CHLRE_17g708800v5, CHLRE_17g715900v5